Organism: Rattus norvegicus (translated from human by orthology)
Modification: phosphorylation
Evidence: text mining, prediction, high-throughput screens or automatic expansion of pathway diagrams; not curated as such by hand; the effect may be indirect

Proteins and sites reported downstream:
1. [this protein]: Ser661 [REACH; PMID 33921209]

Upstream protein: Slc9a3
Protein name: Sodium/hydrogen exchanger 3